Organism: Daucus carota
Source: MapMan bin assignment (PLAZA 5.0)

Genes assigned to this bin (1):
- DCAR_025877

MapMan bin: External stimuli response > salinity > SOS (Salt Overly Sensitive) signalling pathway > pyridoxal kinase (SOS4/SNO1)
Identifier: 26.6.1.3
Parent bin: External stimuli response > salinity > SOS (Salt Overly Sensitive) signalling pathway
